A KEGG organism pathway
Organism: Lactobacillus mulieris (Prokaryotes > Bacteria > Bacilli > Lactobacillus)
Projected from a reference pathway through KEGG orthologs, so not all of it need apply to this organism.
Only part of this genome's gene assignments is listed here.

Genes
- PUW59_06730: MraY family glycosyltransferase [K02851; EC 2.7.8.33, 2.7.8.35]

The pathway described above: Exopolysaccharide biosynthesis - Lactobacillus mulieris
KEGG pathway lmul00543
Class: Metabolism > Glycan biosynthesis and metabolism
